# Phosphotransferase system (PTS) - Enterococcus durans
KEGG pathway edu02060
Organism: Enterococcus durans (Prokaryotes > Bacteria > Bacilli > Enterococcus)
Projected from a reference pathway through KEGG orthologs, so not all of it need apply to this organism.
Only part of this genome's gene assignments is listed here.
Class: Environmental Information Processing > Membrane transport

## Interactions and regulation (reference wiring, genes placed by orthology)
  LIU_05710 [ptsI] activates LIU_05705 [ptsH] by phosphorylation.
  LIU_05705 [ptsH] activates the complex of LIU_04435 [crr] + LIU_04440 [ptsG], LIU_00080 [nagE], the complex of LIU_04200 [malX] + LIU_04435 [crr], LIU_04715 [scrA], LIU_04435 [crr], the complex of LIU_03060 [lacE] + LIU_03055 [lacF], the complex of celD group (celD, LIU_02735 [celB], LIU_04505 [celB], LIU_05330 [celB], LIU_06130 [celB], LIU_09355 [celB], LIU_11185 [celB], LIU_11620 [celB], LIU_12580 [celB], LIU_13860 [celB]) + celB group (celB, LIU_02725 [celA], LIU_05320 [celA], LIU_10965 [celA], LIU_11190 [celA]) + celC/LIU_02730 [celC]/LIU_05325 [celC], the complex of LIU_05120 [manZ]/LIU_10540 [manZ] + LIU_05115 [manY]/LIU_10545 [manY] + LIU_10535 [manXa]/LIU_05105 [manX]/LIU_05110 [manX], LIU_03995 [srlB], the complex of LIU_13700 [gatB] + LIU_13695 [gatC] + LIU_13705 [gatA] and the complex of LIU_12230 [gfrD] + LIU_12235 [gfrC] + LIU_12240 [gfrB] + LIU_12245 [gfrA] by phosphorylation.
  The complex of LIU_04435 [crr] + LIU_04440 [ptsG] is linked to D-Glucose 6-phosphate (relation type not given).
  The complex of LIU_05120 [manZ]/LIU_10540 [manZ] + LIU_05115 [manY]/LIU_10545 [manY] + LIU_10535 [manXa]/LIU_05105 [manX]/LIU_05110 [manX] is linked to D-Mannose 6-phosphate (relation type not given).
  LIU_00080 [nagE] is linked to N-Acetyl-D-glucosamine 6-phosphate (relation type not given).
  The complex of LIU_04200 [malX] + LIU_04435 [crr] is linked to Maltose 6'-phosphate/D-Glucose 6-phosphate (relation type not given).
  The complex of LIU_12230 [gfrD] + LIU_12235 [gfrC] + LIU_12240 [gfrB] + LIU_12245 [gfrA] is linked to Fructoselysine 6-phosphate/Glucoselysine-6-phosphate (relation type not given).
  LIU_04715 [scrA] is linked to Sucrose 6-phosphate (relation type not given).
  LIU_04435 [crr] is linked to Arbutin 6-phosphate/Salicin 6-phosphate/6-Phospho-beta-D-glucosyl-(1,4)-D-glucose (relation type not given).
  LIU_04435 [crr] is linked to N-Acetylmuramic acid 6-phosphate (relation type not given).
  LIU_04435 [crr] is linked to alpha,alpha'-Trehalose 6-phosphate (relation type not given).
  The complex of LIU_13700 [gatB] + LIU_13695 [gatC] + LIU_13705 [gatA] is linked to Galactitol 1-phosphate (relation type not given).
  LIU_03995 [srlB] is linked to Sorbitol 6-phosphate (relation type not given).
  The complex of LIU_03060 [lacE] + LIU_03055 [lacF] is linked to Lactose 6'-phosphate (relation type not given).
  The complex of celD group + celB group + celC/LIU_02730 [celC]/LIU_05325 [celC] is linked to N,N'-Diacetylchitobiose 6'-phosphate/6-Phospho-beta-D-glucosyl-(1,4)-D-glucose (relation type not given).
  LIU_05705 [ptsH] activates LIU_01045 [fruA] group (LIU_01045 [fruA], LIU_11690 [fruA], LIU_01050 [fruAb], LIU_11695 [fruB]) by phosphorylation.
  D-Glucose is linked to the complex of LIU_04435 [crr] + LIU_04440 [ptsG] (relation type not given).
  D-Mannose is linked to the complex of LIU_05120 [manZ]/LIU_10540 [manZ] + LIU_05115 [manY]/LIU_10545 [manY] + LIU_10535 [manXa]/LIU_05105 [manX]/LIU_05110 [manX] (relation type not given).
  LIU_09420 [fruK] is linked to beta-D-Fructose 1,6-bisphosphate (relation type not given).
  N-Acetyl-D-glucosamine is linked to LIU_00080 [nagE] (relation type not given).
  Maltose/D-Glucose is linked to the complex of LIU_04200 [malX] + LIU_04435 [crr] (relation type not given).
  Fructoselysine/Glucoselysine is linked to the complex of LIU_12230 [gfrD] + LIU_12235 [gfrC] + LIU_12240 [gfrB] + LIU_12245 [gfrA] (relation type not given).
  Sucrose is linked to LIU_04715 [scrA] (relation type not given).
  Arbutin/Salicin/Cellobiose is linked to LIU_04435 [crr] (relation type not given).
  alpha,alpha-Trehalose is linked to LIU_04435 [crr] (relation type not given).
  N-Acetylmuramate is linked to LIU_04435 [crr] (relation type not given).
  D-Sorbitol is linked to LIU_03995 [srlB] (relation type not given).
  Galactitol is linked to the complex of LIU_13700 [gatB] + LIU_13695 [gatC] + LIU_13705 [gatA] (relation type not given).
  Lactose is linked to the complex of LIU_03060 [lacE] + LIU_03055 [lacF] (relation type not given).
  Cellobiose/Chitobiose is linked to the complex of celD group + celB group + celC/LIU_02730 [celC]/LIU_05325 [celC] (relation type not given).

## Genes
  LIU_09420: 1-phosphofructokinase [K00882; EC 2.7.1.56]
  celC (LIU_02600): PTS cellobiose transporter subunit IIA [K02759; EC 2.7.1.196, 2.7.1.205]
  LIU_02730: cellobiose PTS system EIIA component [K02759; EC 2.7.1.196, 2.7.1.205]
  LIU_05325: cellobiose PTS system EIIA component [K02759; EC 2.7.1.196, 2.7.1.205]
  celB (LIU_02590): PTS cellobiose transporter subunit IIB [K02760; EC 2.7.1.196, 2.7.1.205]
  LIU_02725: cellobiose PTS system EIIB component [K02760; EC 2.7.1.196, 2.7.1.205]
  LIU_05320: cellobiose PTS system EIIB component [K02760; EC 2.7.1.196, 2.7.1.205]
  LIU_10965: cellobiose PTS system EIIB component [K02760; EC 2.7.1.196, 2.7.1.205]
  LIU_11190: cellobiose PTS system EIIB component [K02760; EC 2.7.1.196, 2.7.1.205]
  celD (LIU_02610): PTS cellobiose transporter subunit IIC [K02761]
  LIU_02735: cellobiose PTS system EIIC component [K02761]
  LIU_04505: cellobiose PTS system EIIC component [K02761]
  LIU_05330: cellobiose PTS system EIIC component [K02761]
  LIU_06130: cellobiose PTS system EIIC component [K02761]
  LIU_09355: cellobiose PTS system EIIC component [K02761]
  LIU_11185: cellobiose PTS system EIIC component [K02761]
  LIU_11620: cellobiose PTS system EIIC component [K02761]
  LIU_12580: cellobiose PTS system EIIC component [K02761]
  LIU_13860: cellobiose PTS system EIIC component [K02761]
  LIU_11695: PTS sugar transporter subunit IIA [K02768; EC 2.7.1.202]
  LIU_01050: fructose PTS system EIIB component [K02769; EC 2.7.1.202]
  LIU_01045: PTS fructose transporter subunit IIC [K02770; EC 2.7.1.202]
  LIU_11690: PTS fructose transporter subunit IIBC [K02770; EC 2.7.1.202]
  LIU_13705: galactitol PTS system EIIA component [K02773; EC 2.7.1.200]
  LIU_13700: galactitol PTS system EIIB component [K02774; EC 2.7.1.200]
  LIU_13695: galactitol PTS system EIIC component [K02775]
  LIU_04435: sugar PTS system EIIA component [K02777; EC 2.7.1.-]
  LIU_04440: glucose PTS system EIICB or EIICBA component [K02779; EC 2.7.1.199]
  LIU_03995: glucitol/sorbitol PTS system EIIA component [K02781; EC 2.7.1.198]
  LIU_05705: phosphocarrier protein HPr [K02784]
  LIU_03055: lactose PTS system EIIA component [K02786; EC 2.7.1.207]
  LIU_03060: lactose PTS system EIICB component [K02788; EC 2.7.1.207]
  LIU_04200: maltose/glucose PTS system EIICB component [K02791; EC 2.7.1.199, 2.7.1.208]
  LIU_10535: mannose PTS system EIIA component [K02793; EC 2.7.1.191]
  LIU_05105: mannose PTS system EIIAB component [K02794; EC 2.7.1.191]
  LIU_05110: mannose PTS system EIIAB component [K02794; EC 2.7.1.191]
  LIU_05115: mannose PTS system EIIC component [K02795]
  LIU_10545: mannose PTS system EIIC component [K02795]
  LIU_05120: mannose PTS system EIID component [K02796]
  LIU_10540: mannose PTS system EIID component [K02796]
  LIU_00080: N-acetylglucosamine PTS system EIICBA or EIICB component [K02804; EC 2.7.1.193]
  LIU_04715: sucrose PTS system EIIBCA or EIIBC component [K02810; EC 2.7.1.211]
  LIU_05710: phosphoenolpyruvate-protein phosphotransferase (PTS system enzyme I) [K08483; EC 2.7.3.9]
  LIU_12245: fructoselysine/glucoselysine PTS system EIIA component [K19506; EC 2.7.1.-]
  LIU_12240: fructoselysine/glucoselysine PTS system EIIB component [K19507; EC 2.7.1.-]
  LIU_12235: fructoselysine/glucoselysine PTS system EIIC component [K19508]
  LIU_12230: fructoselysine/glucoselysine PTS system EIID component [K19509]
